Proline degradation in Martelella mediterranea DSM 17316 MACL11

Genome GCF_002043005.1 (Alphaproteobacteria); 2 of 2 orthologous groups present.

- AdhE, Succinate-semialdehyde dehydrogenase (COG1012; EC 1.2.1.16): Mame_RS00470 (WP_018063473.1, 494 aa), Mame_RS01705 (WP_018064663.1, 507 aa), Mame_RS02820 (WP_018066239.1, 507 aa), Mame_RS03965 (WP_018065332.1, 492 aa), Mame_RS04065 (WP_018065311.1, 506 aa), Mame_RS04135 (WP_026173561.1, 478 aa), Mame_RS04185 (WP_018065287.1, 487 aa), Mame_RS04260 (WP_018065272.1, 505 aa), Mame_RS04675 (WP_018064910.1, 474 aa), Mame_RS07120 (WP_018065031.1, 475 aa), Mame_RS11770 (WP_018063730.1, 498 aa), Mame_RS12815 (WP_026173858.1, 461 aa), Mame_RS14150 (WP_018063132.1, 496 aa), Mame_RS16100 (WP_018064201.1, 492 aa), Mame_RS16600 (WP_210162242.1, 503 aa), Mame_RS23125 (WP_018063921.1, 491 aa), Mame_RS24245 (WP_018066813.1, 466 aa), Mame_RS24365 (WP_018066837.1, 488 aa), Mame_RS25590 (WP_018065878.1, 486 aa)
  (1) succinate semialdehyde + NADP(+) + H2O = succinate + NADPH + 2 H(+). (2) succinate semialdehyde + NAD(+) + H2O = succinate + NADH + 2 H(+)
- PutA, Proline dehydrogenase (COG0506; EC 1.5.5.2): Mame_RS10795 (WP_018062648.1, 1142 aa)
  L-proline + a quinone = (S)-1-pyrroline-5-carboxylate + a quinol + H(+)
